Organism: Candidatus Desulfobacillus denitrificans, genome GCA_017347485.1 (Betaproteobacteria); 2 of 3 orthologous groups of one pathway present.

- LipA, Lipoate synthase (COG0320; EC 2.8.1.8): DSYM_29050 (BBO22206.1, 312 aa)
- LipB, Lipoate-protein ligase B (COG0321; EC 2.3.1.181): DSYM_29060 (BBO22207.1, 183 aa)
Not found in this genome: LplA (COG0095)

Pathway or system: Lipoate biosynthesis.
